Organism: Tsukamurella tyrosinosolvens. Proteins placed by automatic annotation (unreviewed entries).

Sub-pathway: L-seryl-tRNA(Sec) from L-serine and tRNA(Sec)
Step 1 of 1: serine--tRNA ligase (EC 6.1.1.11). Genes: serS (SAMN04489793_0499, A0A1H4L915)
  tRNA(Ser) + L-serine + ATP = L-seryl-tRNA(Ser) + AMP + diphosphate + H(+) [RHEA:12292]
  tRNA(Sec) + L-serine + ATP = L-seryl-tRNA(Sec) + AMP + diphosphate + H(+) [RHEA:42580]

Sub-pathway: selenocysteinyl-tRNA(Sec) from L-seryl-tRNA(Sec) (bacterial route)
Step 1 of 1: L-seryl-tRNA(Sec) selenium transferase (EC 2.9.1.1). Genes: selA (SAMN04489793_1482, A0A1H4PLV8)
  L-seryl-tRNA(Sec) + selenophosphate + H(+) = L-selenocysteinyl-tRNA(Sec) + phosphate [RHEA:22728]

Pathway: selenocysteinyl-tRNA(Sec) biosynthesis (aminoacyl-trna biosynthesis) in Tsukamurella tyrosinosolvens.
